Regulation of lemma joint development and leaf angle by cytokinin

Organism: Eragrostis tef
Source: Plant Reactome R-ETE-9828944; GO: gravitropism (GO:0009630)

Inferred computationally, by protein orthology, from the curated rice pathway; names of forms and residue numbers follow that pathway's proteins.

Part of: Shoot gravitropism: development, growth, and architecture of shoot in response to gravity

Steps (the source gives no order):

Reaction 1: Degradation of isopentenyladenine
Reaction: H+ + H2O + FAD + isopentenyladenine → FADH2 + 3-methyl-2-butenal + Adenine
Takes place in: endoplasmic reticulum lumen
Catalysed by: Homologues of CKX3, cytokinin dehydrogenase activity (EC 1.5.99.12)
Where:
  isopentenyladenine = N(6)-dimethylallyladenine
  3-methyl-2-butenal = 3-methylbut-2-enal
  Homologues of CKX3 = any of CKX3 (Et_1B_010789), CKX3 (Et_1A_005915)

Reaction 2: Degradation of trans-zeatin
Reaction: H+ + H2O + FAD + trans-zeatin → FADH2 + Adenine + 3-methyl-4-trans-hydroxy-2-butenal
Takes place in: endoplasmic reticulum lumen

Reaction 3: Degradation of trans-zeatin riboside
Reaction: H+ + H2O + FAD + trans-zeatin riboside → FADH2 + adenosine + 3-methyl-4-trans-hydroxy-2-butenal
Takes place in: endoplasmic reticulum lumen
Where:
  trans-zeatin riboside = 9-ribosyl-trans-zeatin

Participating genes (2): Et_1A_005915, Et_1B_010789